One subsystem of Roseitalea-porphyridii (paromita98/RECONSTRUCTION-OF-GENOME-SCALE-METABOLIC-MODEL), a genome-scale metabolic model of Roseitalea porphyridii: 4 reactions and 3 genes.

1. Acetyl-CoA:acetyl-CoA C-acetyltransferase, EC 2.3.1.9
   2 Acetyl-CoA <=> CoA + Acetoacetyl-CoA  (cytosol)
   Genes: NZ_CP036532_1_2287126_2288313 or NZ_CP036532_1_377404_378609 or NZ_CP036532_1_97785_96613

2. Isopentenyl-diphosphate delta3-delta2-isomerase, EC 5.3.3.2
   Isopentenyldiphosphate <=> DMAPP  (cytosol)

3. butanoyl-CoA:acetyl-CoA C-butanoyltransferase, EC 2.3.1.9, 2.3.1.16
   Acetyl-CoA + Butyryl-CoA <=> CoA + 3-Oxohexanoyl-CoA  (cytosol)

4. Isopentenyl phosphate isomerase, EC 5.3.3.2
   Isopentenyl phosphate <=> DMAP  (cytosol)

Subsystem: mevalonate pathway IV (archaea)